Gut microbiome atlas model msp_0608: Valine, leucine and isoleucine degradation
Organism: Muribaculaceae bacterium sp7 (metagenomic species pangenome msp_0608)
11 reactions.
The model file names no subsystems; reactions are grouped by the subsystem or pathway that their identifiers have in BiGG, VMH, KEGG or MetaCyc, so a group may be only a fragment of its pathway.

1. (R)-2-Methyl-3-oxopropanoyl-CoA CoA-carbonylmutase (rxn00602), EC 5.4.99.2
   L-methylmalonyl-CoA <=> Succinyl-CoA  (cytosol)

2. L-Leucine:2-oxoglutarate aminotransferase (rxn00806), EC 2.6.1.42, 2.6.1.6, 2.6.1.67
   2-Oxoglutarate + L-Leucine <=> L-Glutamate + 4MOP  (cytosol)

3. L-Valine:2-oxoglutarate aminotransferase (rxn00903), EC 2.6.1.42, 2.6.1.6
   2-Oxoglutarate + L-Valine <=> L-Glutamate + 3-Methyl-2-oxobutanoate  (cytosol)

4. L-Isoleucine:2-oxoglutarate aminotransferase (rxn01575), EC 2.6.1.42
   2-Oxoglutarate + L-Isoleucine <=> L-Glutamate + 3MOP  (cytosol)

5. Propanoyl-CoA:carbon-dioxide ligase (ADP-forming) (rxn01355), EC 6.4.1.3
   ATP + Propionyl-CoA + H2CO3 => ADP + Phosphate + H+ + D-methylmalonyl-CoA  (cytosol)

6. (R)-2-Methyl-3-oxopropanoyl-CoA 2-epimerase (rxn01996), EC 5.1.99.1
   L-methylmalonyl-CoA <=> D-methylmalonyl-CoA  (cytosol)

7. 3-Hydroxyisopentyl-CoA hydro-lyase (rxn02888), EC 4.2.1.17
   3-Hydroxyisovaleryl-CoA => H2O + Dimethylacryloyl-CoA  (cytosol)

8. 3-Methylbutanoyl-CoA:(acceptor) 2,3-oxidoreductase (rxn02866), EC 1.3.99.3, 1.3.99.10
   FADH2 + Dimethylacryloyl-CoA => FAD + Isovaleryl-CoA  (cytosol)

9. 3-Methylcrotonoyl-CoA:carbon-dioxide ligase (ADP-forming) (rxn02889), EC 6.4.1.4
   ATP + H2CO3 + Dimethylacryloyl-CoA <=> ADP + Phosphate + H+ + 3-Methylglutaconyl-CoA  (cytosol)

10. (2S,3S)-3-Hydroxy-2-methylbutanoyl-CoA hydro-liase (rxn02934), EC 4.2.1.17
   2-methyl-3-hydroxy-butyryl-CoA <=> H2O + Tiglyl-CoA  (cytosol)

11. (S)-3-Hydroxyisobutyryl-CoA hydro-lyase (rxn02949), EC 4.2.1.17
   H2O + Methacrylyl-CoA <=> (S)-3-Hydroxyisobutyryl-CoA  (cytosol)